Pathway: Carotenoid biosynthesis - Prunus persica (peach)
KEGG pathway pper00906
Organism: Prunus persica (peach) (Eukaryotes > Plants > Eudicots > Rose family)
Genes are placed on KEGG's reference pathway by orthology. The organism may not use every step.
Class: Metabolism > Metabolism of terpenoids and polyketides

## Lycopene biosynthesis, geranylgeranyl-PP => lycopene (module M00097, complete in this genome)
1. Geranylgeranyl diphosphate => Prephytoene diphosphate. 2 Geranylgeranyl diphosphate <=> Diphosphate + Prephytoene diphosphate (R02065, EC 2.5.1.32). Catalysed by 15-cis-phytoene synthase: 18783695, 18772561, 18784309.
2. Prephytoene diphosphate => 15-cis-Phytoene. Prephytoene diphosphate <=> Diphosphate + 15-cis-Phytoene (R04218, EC 2.5.1.32). Catalysed by 15-cis-phytoene synthase: 18783695, 18772561, 18784309.
3. 15-cis-Phytoene => 15,9'-dicis-Phytofluene. 15-cis-Phytoene + Plastoquinone <=> 15,9'-dicis-Phytofluene + Plastoquinol (R09653, EC 1.3.5.5). Catalysed by 15-cis-phytoene desaturase: 18788299.
4. 15,9'-dicis-Phytofluene => 9,15,9'-tricis-zeta-Carotene. 15,9'-dicis-Phytofluene + Plastoquinone <=> 9,15,9'-tricis-zeta-Carotene + Plastoquinol (R09654, EC 1.3.5.5). Catalysed by 15-cis-phytoene desaturase: 18788299.
5. 9,15,9'-tricis-zeta-Carotene <=> 9,9'-dicis-zeta-Carotene (R09655, EC 5.2.1.12). Catalysed by zeta-carotene isomerase: 18790341.
6. 9,9'-dicis-zeta-Carotene => 7,9,9'-tricis-Neurosporene. 9,9'-dicis-zeta-Carotene + Quinone <=> 7,9,9'-tricis-Neurosporene + Hydroquinone (R09656, EC 1.3.5.6). Catalysed by zeta-carotene desaturase: 18772557.
7. 7,9,9'-tricis-Neurosporene => 7,9,7',9'-tetracis-Lycopene. 7,9,9'-tricis-Neurosporene + Quinone <=> 7,9,7',9'-tetracis-Lycopene + Hydroquinone (R09658, EC 1.3.5.6). Catalysed by zeta-carotene desaturase: 18772557.
8. 7,9,7',9'-tetracis-Lycopene <=> Lycopene (R07512, EC 5.2.1.13). Catalysed by prolycopene isomerase: 18770912.
9. From the product of step 2: 15-cis-Phytoene => all-trans-Phytofluene. Reaction R09692. No gene is listed for this step.
10. all-trans-Phytofluene => all-trans-zeta-Carotene. all-trans-Phytofluene + Acceptor <=> all-trans-zeta-Carotene + Reduced acceptor (R04787, EC 1.3.5.5). Catalysed by 15-cis-phytoene desaturase: 18788299.
11. all-trans-zeta-Carotene => all-trans-Neurosporene. all-trans-zeta-Carotene + Reduced acceptor + Oxygen <=> all-trans-Neurosporene + 2 H2O + Acceptor (R04798, EC 1.3.5.6). Catalysed by zeta-carotene desaturase: 18772557.
12. all-trans-Neurosporene => Lycopene. all-trans-Neurosporene + Reduced acceptor + Oxygen <=> Lycopene + Acceptor + 2 H2O (R04800, EC 1.3.5.6). Catalysed by zeta-carotene desaturase: 18772557.

## Abscisic acid biosynthesis, plants, 9'-cis-neoxanthin/9-cis-violaxanthin => abscisic acid (module M00372, complete in this genome)
1. 9'-cis-Neoxanthin => Xanthoxin. 9'-cis-Neoxanthin + Oxygen <=> Xanthoxin + C25-Allenic-apo-aldehyde (R06952, EC 1.13.11.51). Catalysed by 9-cis-epoxycarotenoid dioxygenase: 18792568, 18792639, 18780686, 18780753.
2. New starting compound: 9-cis-Violaxanthin => Xanthoxin. 9-cis-Violaxanthin + Oxygen <=> Xanthoxin + C25-Epoxy-apo-aldehyde (R06953, EC 1.13.11.51). Catalysed by 9-cis-epoxycarotenoid dioxygenase: 18792568, 18792639, 18780686, 18780753.
3. Xanthoxin => Abscisic aldehyde. Xanthoxin + NAD+ <=> Abscisic aldehyde + NADH + H+ (R06954, EC 1.1.1.288). Catalysed by xanthoxin dehydrogenase: 18785370.
4. Abscisic aldehyde => Abscisate. Abscisic aldehyde + H2O + Oxygen <=> Abscisate + Hydrogen peroxide (R06957, EC 1.2.3.14). Catalysed by abscisic-aldehyde oxidase: 18773222.

## Lutein biosynthesis, plants, lycopene => lutein (module M01040, complete in this genome)
1. Lycopene <=> delta-Carotene (R06963, EC 5.5.1.18). Catalysed by lycopene epsilon-cyclase: 18771479.
2. delta-Carotene <=> alpha-Carotene (R06962, EC 5.5.1.19). Catalysed by lycopene beta-cyclase: 18771811.
3. alpha-Carotene => Zeinoxanthin. alpha-Carotene + 2 Reduced ferredoxin + H+ + Oxygen <=> Zeinoxanthin + 2 Oxidized ferredoxin + H2O (R07530, EC 1.14.15.24, 1.14.-.-). Catalysed by beta-carotene 3-hydroxylase: 18777389, 18787302; beta-ring hydroxylase: 18773654.
4. Zeinoxanthin => Lutein. Zeinoxanthin + [Reduced NADPH---hemoprotein reductase] + Oxygen <=> Lutein + [Oxidized NADPH---hemoprotein reductase] + H2O (R07531, EC 1.14.14.158). Catalysed by carotenoid epsilon hydroxylase: 18771385.

## Xanthophyll cycle (module M01046, complete in this genome)
1. Violaxanthin => Antheraxanthin. Violaxanthin + Ascorbate <=> Antheraxanthin + Dehydroascorbate + H2O (R07178, EC 1.23.5.1). Catalysed by violaxanthin de-epoxidase: 18774598.
2. Antheraxanthin => Zeaxanthin. Antheraxanthin + Ascorbate <=> Zeaxanthin + Dehydroascorbate + H2O (R07179, EC 1.23.5.1). Catalysed by violaxanthin de-epoxidase: 18774598.
3. Zeaxanthin => Antheraxanthin. Zeaxanthin + 2 Reduced ferredoxin + 2 H+ + Oxygen <=> Antheraxanthin + 2 Oxidized ferredoxin + H2O (R06946, EC 1.14.15.21). Catalysed by zeaxanthin epoxidase: 18770963, 18787624, 18787006.
4. Antheraxanthin => Violaxanthin. Antheraxanthin + 2 Reduced ferredoxin + 2 H+ + Oxygen <=> Violaxanthin + 2 Oxidized ferredoxin + H2O (R06947, EC 1.14.15.21). Catalysed by zeaxanthin epoxidase: 18770963, 18787624, 18787006.

## Zeaxanthin biosynthesis, lycopene => beta-carotene => zeaxanthin (module M01045, complete in this genome)
1. Lycopene <=> gamma-Carotene (R05341, EC 5.5.1.19). Catalysed by lycopene beta-cyclase: 18771811.
2. gamma-Carotene <=> beta-Carotene (R03824, EC 5.5.1.19). Catalysed by lycopene beta-cyclase: 18771811.
3. beta-Carotene => beta-Cryptoxanthin. beta-Carotene + 2 Reduced ferredoxin + H+ + Oxygen <=> beta-Cryptoxanthin + 2 Oxidized ferredoxin + H2O (R07558, EC 1.14.15.24, 1.14.-.-). Catalysed by beta-carotene 3-hydroxylase: 18777389, 18787302; beta-ring hydroxylase: 18773654.
4. beta-Cryptoxanthin => Zeaxanthin. beta-Cryptoxanthin + 2 Reduced ferredoxin + H+ + Oxygen <=> Zeaxanthin + 2 Oxidized ferredoxin + H2O (R07559, EC 1.14.15.24, 1.14.-.-). Catalysed by beta-carotene 3-hydroxylase: 18777389, 18787302; beta-ring hydroxylase: 18773654.

## Further reactions
  Canthaxanthin => Phoenicoxanthin. Canthaxanthin + 2 Reduced ferredoxin + H+ + Oxygen <=> Phoenicoxanthin + 2 Oxidized ferredoxin + H2O (R07568, EC 1.14.15.24). Catalysed by beta-carotene 3-hydroxylase: 18777389, 18787302.
  Phoenicoxanthin => Astaxanthin. Phoenicoxanthin + 2 Reduced ferredoxin + H+ + Oxygen <=> Astaxanthin + 2 Oxidized ferredoxin + H2O (R07572, EC 1.14.15.24). Catalysed by beta-carotene 3-hydroxylase: 18777389, 18787302.
  Prephytoene diphosphate => 15-cis-Phytoene. Prephytoene diphosphate <=> all-trans-Phytoene + Diphosphate (R07270, EC 2.5.1.32). Catalysed by 15-cis-phytoene synthase: 18783695, 18772561, 18784309.
  15-cis-Phytoene => all-trans-Phytofluene. all-trans-Phytoene + Acceptor <=> all-trans-Phytofluene + Reduced acceptor (R04786, EC 1.3.5.5). Catalysed by 15-cis-phytoene desaturase: 18788299.
  all-trans-Neurosporene <=> beta-Zeacarotene (R04801, EC 5.5.1.19). Catalysed by lycopene beta-cyclase: 18771811.
  beta-Zeacarotene <=> 7,8-Dihydro-beta-carotene (R07856, EC 5.5.1.19). Catalysed by lycopene beta-cyclase: 18771811.
  Abscisate => 8'-Hydroxyabscisate. Abscisate + [Reduced NADPH---hemoprotein reductase] + Oxygen <=> 8'-Hydroxyabscisate + [Oxidized NADPH---hemoprotein reductase] + H2O (R07202, EC 1.14.14.137). Catalysed by (+)-abscisic acid 8'-hydroxylase: 18776649, 18768553, 18771933, 18793892.
  Abscisate => Abscisic acid glucose ester. Abscisate + UDP-glucose <=> Abscisic acid glucose ester + UDP (R07575, EC 2.4.1.263). Catalysed by abscisate beta-glucosyltransferase: 18767270, 18766834.
  delta-Carotene <=> epsilon-Carotene (R07840, EC 5.5.1.18). Catalysed by lycopene epsilon-cyclase: 18771479.
  alpha-Carotene => alpha-Cryptoxanthin. alpha-Carotene + [Reduced NADPH---hemoprotein reductase] + Oxygen <=> alpha-Cryptoxanthin + [Oxidized NADPH---hemoprotein reductase] + H2O (R07850, EC 1.14.14.158). Catalysed by carotenoid epsilon hydroxylase: 18771385.
  alpha-Cryptoxanthin => Lutein. alpha-Cryptoxanthin + 2 Reduced ferredoxin + H+ + Oxygen <=> Lutein + 2 Oxidized ferredoxin + H2O (R07851, EC 1.14.15.24). Catalysed by beta-carotene 3-hydroxylase: 18777389, 18787302.
  beta-Carotene <=> 9-cis-beta-Carotene (R10282, EC 5.2.1.14). Catalysed by beta-carotene isomerase: 18768601.
  9-cis-beta-Carotene => 9-cis-10'-Apo-beta-carotenal. 9-cis-beta-Carotene + Oxygen <=> 9-cis-10'-Apo-beta-carotenal + beta-Ionone (R10557, EC 1.13.11.68). Catalysed by 9-cis-beta-carotene 9',10'-cleaving dioxygenase: 18786914.
  9-cis-10'-Apo-beta-carotenal => Carlactone. 9-cis-10'-Apo-beta-carotenal + 2 Oxygen <=> Carlactone + (2E,4E,6E)-7-Hydroxy-4-methylhepta-2,4,6-trienal (R10558, EC 1.13.11.69). Catalysed by carlactone synthase / all-trans-10'-apo-beta-carotenal 13,14-cleaving dioxygenase: 18789175.
  Echinenone => 3'-Hydroxyechinenone. Echinenone + 2 Reduced ferredoxin + H+ + Oxygen <=> 3'-Hydroxyechinenone + 2 Oxidized ferredoxin + H2O (R07561, EC 1.14.15.24). Catalysed by beta-carotene 3-hydroxylase: 18777389, 18787302.
  3'-Hydroxyechinenone => Adonixanthin. 3'-Hydroxyechinenone + 2 Reduced ferredoxin + H+ + Oxygen <=> Adonixanthin + 2 Oxidized ferredoxin + H2O (R07569, EC 1.14.15.24). Catalysed by beta-carotene 3-hydroxylase: 18777389, 18787302.
  Echinenone => 3-Hydroxyechinenone. Echinenone + 2 Reduced ferredoxin + H+ + Oxygen <=> 3-Hydroxyechinenone + 2 Oxidized ferredoxin + H2O (R07562, EC 1.14.15.24). Catalysed by beta-carotene 3-hydroxylase: 18777389, 18787302.
  3-Hydroxyechinenone => Adonixanthin. 3-Hydroxyechinenone + 2 Reduced ferredoxin + H+ + Oxygen <=> Adonixanthin + 2 Oxidized ferredoxin + H2O (R07570, EC 1.14.15.24). Catalysed by beta-carotene 3-hydroxylase: 18777389, 18787302.
  Violaxanthin <=> Capsorubin (R07320, EC 5.3.99.8). Catalysed by capsanthin/capsorubin synthase: 18775332, 18772100.
  Antheraxanthin <=> Capsanthin (R07321, EC 5.3.99.8). Catalysed by capsanthin/capsorubin synthase: 18775332, 18772100.

## Modules complete in this genome
  Abscisic acid biosynthesis, plants, 9'-cis-neoxanthin/9-cis-violaxanthin => abscisic acid (M00372)
  Lycopene biosynthesis, geranylgeranyl-PP => lycopene (M00097)
  Lutein biosynthesis, plants, lycopene => lutein (M01040)
  Xanthophyll cycle (M01046)
  Zeaxanthin biosynthesis, lycopene => beta-carotene => zeaxanthin (M01045)
